Chromatin organisation > post-translational histone modification > histone lysine methylation > class-I histone methyltransferase activities > PRC2 histone methylation complex > associated protein factors > histone H3 methylation reader (PWO)
Lupinus albus, MapMan bin assignment (PLAZA 5.0)

Identifier: 12.3.3.2.1.2.6
Parent bin: Chromatin organisation > post-translational histone modification > histone lysine methylation > class-I histone methyltransferase activities > PRC2 histone methylation complex > associated protein factors

Genes assigned to this bin (7):
- Lalb_Chr05g0211321
- Lalb_Chr04g0263121
- Lalb_Chr16g0376631
- Lalb_Chr14g0372891
- Lalb_Chr22g0351691
- Lalb_Chr09g0320311
- Lalb_Chr25g0280541
